Pathway: Cell adhesion molecules - Tupaia chinensis (Chinese tree shrew)
KEGG pathway tup04514
Organism: Tupaia chinensis (Chinese tree shrew) (Eukaryotes > Animals > Mammals > Scandentia)
Genes are placed on KEGG's reference pathway by orthology. The organism may not use every step.
Class: Environmental Information Processing > Signaling molecules and interaction

Cell adhesion molecules (CAMs) are (glyco)proteins expressed on the cell surface and play a critical role in a wide array of biologic processes that include hemostasis, the immune response, inflammation, embryogenesis, and development of neuronal tissue. There are four main groups: the integrin family, the immunoglobulin superfamily, selectins, and cadherins. Membrane proteins that mediate immune cell–cell interactions fall into different categories, namely those involved in antigen recognition, costimulation and cellular adhesion. Furthermore cell-cell adhesions are important for brain morphology and highly coordinated brain functions such as memory and learning. During early development of the nervous system, neurons elongate their axons towards their targets and establish and maintain synapses through formation of cell-cell adhesions. Cell-cell adhesions also underpin axon-axon contacts and link neurons with supporting schwann cells and oligodendrocytes.

Interactions and regulation (reference wiring, genes placed by orthology):
- Key: -> activation, -| inhibition, => induced expression, =| repressed expression, --- binding, -+- dissociation, ..> indirect effect, -/- lost interaction, ... state change.
- CD58 -> CD2
- CLDN19 group (CLDN19, CLDN2, CLDN18, CLDN8, CLDN17, CLDN11, PTTG1IP2, CLDN23, CLDN15, CLDN10, CLDN7, CLDN20, CLDN16, CLDN1, CLDN3, CLDN4, CLDN5, CLDN14, CLDN25, CLDN6, CLDN9, CLDN24, 102486539 [CLDN]) --- CLDN19 group
- OCLN --- OCLN
- F11R --- F11R; the complex of ITGB2/102497567 [ITGB2] + ITGAL
- the complex of ITGB2/102497567 [ITGB2] + ITGAL -> ICAM1
- ICAM3 --- the complex of ITGB2/102497567 [ITGB2] + ITGAL
- NECTIN3 --- NECTIN1
- CD80 -> CD28; CTLA4; CD274
- CD86 -> CD28; CTLA4
- ICOSLG -> ICOS; CD28; CTLA4
- VSIR -> IGSF11
- CD274 -> CD80
- 102473125 [MHC1] group (102473125 [MHC1], 102474781 [MHC1], 102477414 [MHC1], 102482093 [MHC1], 102490323 [MHC1], 102490572 [MHC1], 102490747 [MHC1], 102494250 [MHC1], 102496941 [MHC1], 102497506 [MHC1], 102501374 [MHC1], 102502643 [MHC1]) -> CD8A/CD8B; 102468690 [TRAV] group (102468690 [TRAV], 102478258 [TRAV], 102498024 [TRAV], 102481630 [TRBV], 102483735 [TRBV], 102485402 [TRBV], 102486266 [TRBV])
- ICAM3/ICAM1/ICAM2 -> the complex of ITGB2/102497567 [ITGB2] + ITGAL
- F11R --- JAM2; JAM3/102494567 [JAM3]
- JAM3/102494567 [JAM3] --- JAM2; JAM3/102494567 [JAM3]
- JAM2 --- JAM2; JAM3/102494567 [JAM3]
- ESAM --- ESAM
- CDH5 --- CDH5
- ICAM2 --- the complex of ITGB2/102497567 [ITGB2] + ITGAL; the complex of ITGB2/102497567 [ITGB2] + ITGAM
- the complex of ITGB2/102497567 [ITGB2] + ITGAM -> ICAM1
- JAM3/102494567 [JAM3] --- the complex of ITGB2/102497567 [ITGB2] + ITGAM
- 102486015 [CDH2] -> 102486015 [CDH2]
- L1CAM --- NCAM2/NCAM1; L1CAM
- NCAM2/NCAM1 --- NCAM2/NCAM1
- CADM1 --- CADM1
- NEGR1 --- NEGR1
- NFASC --- the complex of CNTNAP1 + CNTN1
- CNTN2 --- the complex of CNTNAP2 + CNTN2
- NECTIN1 -> NECTIN1
- CDH1 -> CDH1
- 102467860 [MHC2] group (102467860 [MHC2], 102469865 [MHC2], 102470813 [MHC2], 102471268 [MHC2], 102472115 [MHC2], 102472997 [MHC2], 102477711 [MHC2], Tube-DRB, 102480238 [MHC2], 102480676 [MHC2], 102482073 [MHC2], 102482486 [MHC2], 102485720 [MHC2], 102486164 [MHC2], 102486572 [MHC2], 102493443 [MHC2], 102493748 [MHC2], 102495272 [MHC2], 102496148 [MHC2], 102498495 [MHC2], 102501696 [MHC2], 102503204 [MHC2]) -> CD4; 102468690 [TRAV] group
- CD274 -> PDCD1
- CD40 --- CD40LG
- PVR -> CD226; TIGIT
- NECTIN2 -> CD226; TIGIT
- NECTIN3 -> TIGIT
- PECAM1 --- PECAM1
- CD99L2/CD99 --- CD99L2/CD99
- the complex of 102492922 [ITGA9] + ITGB1 -> VCAM1
- VCAM1 --- the complex of ITGB7 + ITGA4
- JAM2 --- the complex of ITGB1 + ITGA4
- the complex of ITGB1 + ITGA4 -> VCAM1
- LRRC4C -> NTNG1
- LRRC4 -> NTNG2
- LRRC4B -> PTPRF
- MPZ --- MPZ
- MAG --- MAG
- CDH1 --- CDH1
- 102486015 [CDH2] --- 102486015 [CDH2]
- PDCD1LG2 -> PDCD1
- ALCAM --- CD6
- CD40LG -> CD40
- CD28 -> CD80
- CD58 --- CD2
- JAM3/102494567 [JAM3] --- the complex of ITGB2/102497567 [ITGB2] + ITGAM
- SELP --- SELPLG
- SELPLG -> SELP
- CD34 --- SELL
- SELL --- MADCAM1
- MADCAM1 --- the complex of ITGB7 + ITGA4
- NRXN2/NRXN3/NRXN1 -> NLGN3 group (NLGN3, NLGN2, NLGN1, NLGN4X)
- PTPRS --- SLITRK1 group (SLITRK1, SLITRK2, SLITRK4, SLITRK5, SLITRK6)
- PTPRD --- SLITRK3
- NECTIN2 --- NECTIN3
- the complex of ITGB2/102497567 [ITGB2] + ITGAL -> CD226; ICAM3/ICAM1/ICAM2
- ICAM3/ICAM1/ICAM2 -> the complex of ITGB2/102497567 [ITGB2] + ITGAL
- ICAM3/ICAM1/ICAM2 --- the complex of ITGB2/102497567 [ITGB2] + ITGAL
- ICAM2 --- the complex of ITGB2/102497567 [ITGB2] + ITGAL
- PECAM1 -> PECAM1
- CNTN1 -> NRCAM
- NCAM2/NCAM1 -> NCAM2/NCAM1
- CADM3 --- CADM3
- PTPRM --- PTPRM
- NFASC --- the complex of CNTNAP1 + CNTN1
- CDH3 --- CDH3
- PTPRC --- CD22
- SPN --- SIGLEC1
- ICAM3/ICAM1/ICAM2 --- the complex of ITGB2/102497567 [ITGB2] + ITGAL
- JAML --- CXADR/102493834 [CXADR]
- L1CAM -> L1CAM
- CNTN2 --- CNTN2; L1CAM
- CNTN2 --- the complex of CNTNAP2 + CNTN2
- CDH4 -> CDH4
- CDH15 --- CDH15

Genes:
- 102467860: MHC class II antigen [K06752]
- CDH15 (102468193): cadherin 15 [K06809]
- CLDN19 (102468327): claudin 19 [K06087]
- IGSF11 (102468609): immunoglobulin superfamily member 11 [K06791]
- 102468690: T cell receptor alpha chain V region [K10784]
- CD99L2 (102468764): CD99 molecule like 2 [K06520]
- CD4 (102469339): CD4 molecule [K06454]
- CLDN2 (102469395): claudin 2 [K06087]
- JAM3 (102469419): junctional adhesion molecule 3 [K06785]
- NEGR1 (102469429): neuronal growth regulator 1 [K06775]
- ITGB7 (102469446): integrin subunit beta 7 [K06590]
- ITGAL (102469543): integrin subunit alpha L [K05718]
- ITGAV (102469850): integrin subunit alpha V [K06487]
- 102469865: MHC class II antigen [K06752]
- PECAM1 (102470538): platelet and endothelial cell adhesion molecule 1 [K06471]
- SIGLEC1 (102470549): sialoadhesin [K06548]
- LRRC4 (102470678): leucine rich repeat containing 4 [K16351]
- 102470813: MHC class II antigen [K06752]
- CLDN18 (102471054): claudin 18 [K06087]
- 102471268: MHC class II antigen [K06752]
- CD8B (102471277): CD8b molecule [K06459]
- CD8A (102471700): CD8a molecule [K06458]
- CNTNAP2 (102471737): contactin associated protein-like 2 [K07380]
- CD276 (102471858): CD276 molecule [K06746]
- ICAM2 (102471945): intercellular adhesion molecule 2 [K06523]
- CD6 (102472004): CD6 molecule [K06456]
- CLDN8 (102472009): claudin 8 [K06087]
- SLITRK2 (102472093): SLIT and NTRK like family member 2 [K25833]
- 102472115: MHC class II antigen [K06752]
- CLDN17 (102472434): claudin 17 [K06087]
- CLDN11 (102472509): claudin 11 [K06087]
- CD99 (102472670): CD99 molecule [K06520]
- CADM1 (102472833): cell adhesion molecule 1 [K06781]
- GLG1 (102472858): golgi glycoprotein 1 [K06816]
- PTTG1IP2 (102472864): claudin 12 [K06087]
- SLITRK5 (102472948): SLIT and NTRK like family member 5 [K25836]
- 102472997: MHC class II antigen [K06752]
- 102473125: MHC class I antigen [K06751]
- SPN (102473522): sialophorin [K06477]
- NRXN2 (102474227): neurexin 2 [K07377]
- 102474781: MHC class I antigen [K06751]
- L1CAM (102474808): L1 cell adhesion molecule [K06550]
- SLITRK6 (102474908): SLIT and NTRK like family member 6 [K25837]
- NLGN3 (102475038): neuroligin 3 [K07378]
- SLITRK1 (102475338): SLIT and NTRK like family member 1 [K25832]
- CLDN23 (102475979): claudin 23 [K06087]
- CLDN15 (102476089): claudin 15 [K06087]
- CLDN10 (102476100): claudin 10 [K06087]
- NRXN3 (102476250): neurexin 3 [K07377]
- SLITRK4 (102476446): SLIT and NTRK like family member 4 [K25835]
- LRRC4C (102476466): leucine rich repeat containing 4C [K07523]
- MAG (102476520): myelin associated glycoprotein [K06771]
- PTPRD (102476606): protein tyrosine phosphatase, receptor type D [K06777; EC 3.1.3.48]
- OCLN (102476637): occludin [K06088]
- CD22 (102476925): CD22 molecule [K06467]
- SELL (102477148): selectin L [K06495]
- NECTIN3 (102477179): nectin cell adhesion molecule 3 [K06592]
- PTPRC (102477324): protein tyrosine phosphatase, receptor type C [K06478; EC 3.1.3.48]
- 102477414: MHC class I antigen [K06751]
- SELP (102477560): selectin P [K06496]
- 102477711: MHC class II antigen [K06752]
- NLGN2 (102477725): neuroligin 2 [K07378]
- 102478258: T cell receptor alpha chain V region [K10784]
- CD86 (102478707): CD86 molecule [K05413]
- CD80 (102479721): CD80 molecule [K05412]
- Tube-DRB (102479840): H-2 class II histocompatibility antigen, E-S beta chain-like [K06752]
- 102480238: MHC class II antigen [K06752]
- 102480676: MHC class II antigen [K06752]
- CNTN1 (102480985): contactin 1 [K06759]
- 102481630: T-cell receptor beta chain V region [K10785]
- PTPRS (102481864): receptor-type tyrosine-protein phosphatase S [K06778; EC 3.1.3.48]
- 102482073: MHC class II antigen [K06752]
- 102482093: MHC class I antigen [K06751]
- 102482486: MHC class II antigen [K06752]
- CD28 (102483105): CD28 molecule [K06470]
- CTLA4 (102483518): cytotoxic T-lymphocyte associated protein 4 [K06538]
- ICOSLG (102483521): inducible T-cell costimulator ligand [K06710]
- ITGAM (102483623): integrin subunit alpha M [K06461]
- PTPRF (102483671): protein tyrosine phosphatase, receptor type F [K05695; EC 3.1.3.48]
- 102483735: T-cell receptor beta chain V region [K10785]
- TIGIT (102484266): T-cell immunoreceptor with Ig and ITIM domains [K16350]
- ALCAM (102484572): activated leukocyte cell adhesion molecule [K06547]
- JAM2 (102484668): junctional adhesion molecule 2 [K06735]
- CLDN7 (102484753): claudin 7 [K06087]
- ITGA8 (102484826): integrin subunit alpha 8 [K06584]
- 102485402: T-cell receptor beta chain V region [K10785]
- CD2 (102485684): CD2 molecule [K06449]
- 102485720: MHC class II antigen [K06752]
- 102486015: cadherin 2, type 1, N-cadherin [K06736]
- 102486164: MHC class II antigen [K06752]
- CNTNAP1 (102486217): contactin associated protein 1 [K07379]
- 102486266: T-cell receptor beta chain V region [K10785]
- PVR (102486373): poliovirus receptor [K06539]
- 102486539: claudin [K06087]
- 102486572: MHC class II antigen [K06752]
- VTCN1 (102486955): V-set domain containing T cell activation inhibitor 1 [K06747]
- SELPLG (102487127): selectin P ligand [K06544]
- NCAM2 (102487508): neural cell adhesion molecule 2 [K06491]
- SDC4 (102487577): syndecan 4 [K16338]
- CDH3 (102487875): cadherin 3 [K06796]
- NTNG1 (102487946): netrin G1 [K07522]
- NLGN1 (102488139): neuroligin 1 [K07378]
- CLDN20 (102488439): claudin 20 [K06087]
- CLDN16 (102488449): claudin 16 [K06087]
- NECTIN2 (102488465): nectin cell adhesion molecule 2 [K06531]
- NRXN1 (102488470): neurexin 1 [K07377]
- CD40LG (102488619): CD40 ligand [K03161]
- CLDN1 (102488870): claudin 1 [K06087]
- ITGB1 (102489284): integrin subunit beta 1 [K05719]
- CD40 (102489413): CD40 molecule [K03160]
- SDC3 (102489823): syndecan 3 [K16337]
- CDH5 (102490219): cadherin 5 [K06533]
- 102490323: MHC class I antigen [K06751]
- 102490572: MHC class I antigen [K06751]
- 102490747: MHC class I antigen [K06751]
- CLDN3 (102491061): claudin 3 [K06087]
- CLDN4 (102491473): claudin 4 [K06087]
- MADCAM1 (102491637): mucosal vascular addressin cell adhesion molecule 1 [K06779]
- ESAM (102491642): endothelial cell adhesion molecule [K06787]
- NCAM1 (102491861): neural cell adhesion molecule 1 [K06491]
- NLGN4X (102492528): neuroligin 4, X-linked [K07378]
- ITGA4 (102492567): integrin subunit alpha 4 [K06483]
- VCAM1 (102492852): vascular cell adhesion molecule 1 [K06527]
- 102492922: integrin alpha 9 [K06585]
- 102493443: MHC class II antigen [K06752]
- 102493748: MHC class II antigen [K06752]
- F11R (102493767): F11 receptor [K06089]
- CADM3 (102493828): cell adhesion molecule 3 [K06780]
- 102493834: coxsackievirus and adenovirus receptor [K06788]
- 102494250: MHC class I antigen [K06751]
- PDCD1 (102494356): programmed cell death 1 [K06744]
- 102494567: junctional adhesion molecule 3 [K06785]
- CD58 (102494720): CD58 molecule [K06492]
- ICAM3 (102494722): intercellular adhesion molecule 3 [K06486]
- ITGB8 (102495199): integrin subunit beta 8 [K06591]
- 102495272: MHC class II antigen [K06752]
- CLDN5 (102495990): claudin 5 [K06087]
- 102496148: MHC class II antigen [K06752]
- CLDN14 (102496359): claudin 14 [K06087]
- 102496941: MHC class I antigen [K06751]
- SDC1 (102496982): syndecan 1 [K06257]
- ICOS (102497134): inducible T-cell costimulator [K06713]
- CD34 (102497478): CD34 molecule [K06474]
- 102497506: MHC class I antigen [K06751]
- 102497567: integrin beta-2-like [K06464]
- ICAM1 (102497624): intercellular adhesion molecule 1 [K06490]
- SLITRK3 (102497674): SLIT and NTRK like family member 3 [K25834]
- NFASC (102497745): neurofascin [K06757]
- 102498024: T cell receptor alpha chain V region [K10784]
- LRRC4B (102498428): leucine rich repeat containing 4B [K16360]
- 102498495: MHC class II antigen [K06752]
- CDH4 (102498819): cadherin 4 [K06797]
- CLDN25 (102498905): claudin 25 [K06087]
- VSIR (102499062): V-set immunoregulatory receptor [K23268]
- SDC2 (102499120): syndecan 2 [K16336]
- NEO1 (102499336): neogenin 1 [K06766]
- CDH1 (102499381): cadherin 1 [K05689]
- PTPRM (102499572): protein tyrosine phosphatase, receptor type M [K05693; EC 3.1.3.48]
- CD226 (102499993): CD226 molecule [K06567]
- PDCD1LG2 (102500039): programmed cell death 1 ligand 2 [K06708]
- ITGA6 (102500081): integrin subunit alpha 6 [K06485]
- CLDN6 (102500394): claudin 6 [K06087]
- NECTIN1 (102500713): nectin-1 [K06081]
- CLDN9 (102500801): claudin 9 [K06087]
- JAML (102500826): junction adhesion molecule like [K28137]
- CD274 (102500862): CD274 molecule [K06745]
- ITGB2 (102501274): integrin beta-2 [K06464]
- 102501374: MHC class I antigen [K06751]
- 102501696: MHC class II antigen [K06752]
- CNTN2 (102502020): contactin 2 [K06760]
- CLDN24 (102502456): putative claudin-24 [K06087]
- MPZ (102502625): myelin protein zero [K06770]
- 102502643: MHC class I antigen [K06751]
- CXADR (102503084): coxsackie virus and adenovirus receptor [K06788]
- NRCAM (102503183): neuronal cell adhesion molecule [K06756]
- 102503204: MHC class II antigen [K06752]
- NTNG2 (102503362): netrin G2 [K16359]

Related pathways:
- Adherens junction; Tight junction; Complement and coagulation cascades; T cell receptor signaling pathway; Leukocyte transendothelial migration
